Menaquinone biosynthesis in Arcobacter nitrofigilis DSM 7299

Genome GCF_000092245.1 (Campylobacterota); 7 of 12 orthologous groups present.

- MenH, 2-succinyl-6-hydroxy-2,4-cyclohexadiene-1-carboxylate synthase (COG0596; EC 4.2.99.20): ARNIT_RS03575 (WP_013134526.1, 273 aa), ARNIT_RS05425 (WP_013134891.1, 239 aa), ARNIT_RS05885 (WP_013134980.1, 290 aa), ARNIT_RS09425 (WP_013135692.1, 230 aa), ARNIT_RS12955 (WP_013136385.1, 256 aa)
  5-enolpyruvoyl-6-hydroxy-2-succinyl-cyclohex-3-ene-1-carboxylate = (1R,6R)-6-hydroxy-2-succinyl-cyclohexa-2,4-diene-1-carboxylate + pyruvate
- MenE/FadK, O-succinylbenzoic acid-CoA ligase (COG0318; EC 6.2.1.26): ARNIT_RS09445 (WP_013135696.1, 525 aa), ARNIT_RS10960 (WP_013136006.1, 697 aa), ARNIT_RS12575 (WP_013136313.1, 1177 aa)
  2-succinylbenzoate + ATP + CoA = 2-succinylbenzoyl-CoA + AMP + diphosphate
- FadM, 1,4-dihydroxy-2-naphthoyl-CoA hydrolase (COG0824; EC 3.1.2.28): ARNIT_RS00470 (WP_013133908.1, 149 aa), ARNIT_RS09095 (WP_013135625.1, 122 aa)
  1,4-dihydroxy-2-naphthoyl-CoA + H2O = 1,4-dihydroxy-2-naphthoate + CoA + H(+)
- MqnA, Chorismate dehydratase (COG1427; EC 4.2.1.151): ARNIT_RS13195 (WP_013136428.1, 218 aa)
  chorismate = 3-[(1-carboxyvinyl)-oxy]benzoate + H2O
- Add, 6-amino-6-deoxyfutalosine deaminase (COG1816; EC 3.5.4.40): ARNIT_RS07285 (WP_013135260.1, 334 aa)
  6-amino-6-deoxyfutalosine + H2O + H(+) = futalosine + NH4(+)
- MtnN, Futalosine hydrolase (COG0775; EC 3.2.2.26): ARNIT_RS00760 (WP_013133966.1, 178 aa), ARNIT_RS02610 (WP_013134330.1, 174 aa), ARNIT_RS11645 (WP_013136128.1, 231 aa)
  futalosine + H2O = dehypoxanthine futalosine + hypoxanthine
- MqnD, 1,4-dihydroxy-6-naphtoate synthase (COG2107; EC 4.1.-.-): ARNIT_RS14905 (WP_013136757.1, 287 aa)
Not found in this genome: MenF (COG1169), MenD (COG1165), MenC (COG1441), MenB (COG0447), MenA (COG1575)
